A KEGG organism pathway
Organism: Xanthomonas cerealis (Prokaryotes > Bacteria > other Gammaproteobacteria > Xanthomonas)
The steps and any description are KEGG's general ones. This genome's genes are matched to them by orthology.
Only part of this genome's gene assignments is listed here.

[Reactions]
- Taurine => 5-L-Glutamyl-taurine. (5-L-Glutamyl)-peptide + Taurine <=> Peptide + 5-L-Glutamyl-taurine (R01687, EC 2.3.2.2). Catalysed by gamma-glutamyltranspeptidase / glutathione hydrolase: ggt (KHA79_12495).
- L-Alanine <=> Pyruvate. L-Alanine + NAD+ + H2O <=> Pyruvate + Ammonia + NADH + H+ (R00396, EC 1.4.1.1). Catalysed by alanine dehydrogenase: ald (KHA79_07485).

The pathway described above: Taurine and hypotaurine metabolism - Xanthomonas cerealis
KEGG pathway xcs00430
Class: Metabolism > Metabolism of other amino acids
